Isopentenyl diphosphate biosynthesis via DXP pathway in Salisediminibacterium beveridgei

Class: Isoprenoid biosynthesis. Proteins placed by automatic annotation (unreviewed entries).

Sub-pathway: isopentenyl diphosphate from 1-deoxy-D-xylulose 5-phosphate
Step 1 of 6: 1-deoxy-D-xylulose-5-phosphate reductoisomerase (EC 1.1.1.267). Genes: dxr (BBEV_1790, A0A1D7QVW0)
  2-C-methyl-D-erythritol 4-phosphate + NADP(+) = 1-deoxy-D-xylulose 5-phosphate + NADPH + H(+) [RHEA:13717]
Step 2 of 6: 2-C-methyl-D-erythritol 4-phosphate cytidylyltransferase (EC 2.7.7.60). Genes: ispD (BBEV_3273, A0A1D7R009)
  2-C-methyl-D-erythritol 4-phosphate + CTP + H(+) = 4-CDP-2-C-methyl-D-erythritol + diphosphate [RHEA:13429]
Step 3 of 6: 4-(cytidine 5'-diphospho)-2-C-methyl-D-erythritol kinase (EC 2.7.1.148). Genes: ispE (BBEV_3329, A0A1D7R032)
  4-CDP-2-C-methyl-D-erythritol + ATP = 4-CDP-2-C-methyl-D-erythritol 2-phosphate + ADP + H(+) [RHEA:18437]
Step 4 of 6: 2-C-methyl-D-erythritol 2,4-cyclodiphosphate synthase (EC 4.6.1.12). Genes: ispF (BBEV_3272, A0A1D7R001)
  4-CDP-2-C-methyl-D-erythritol 2-phosphate = 2-C-methyl-D-erythritol 2,4-cyclic diphosphate + CMP [RHEA:23864]
Step 6 of 6: 4-hydroxy-3-methylbut-2-enyl diphosphate reductase (EC 1.17.7.4). Genes: ispH (BBEV_1238, A0A1D7QUA2)
  isopentenyl diphosphate + 2 oxidized [2Fe-2S]-[ferredoxin] + H2O = (2E)-4-hydroxy-3-methylbut-2-enyl diphosphate + 2 reduced [2Fe-2S]-[ferredoxin] + 2 H(+) [RHEA:24488]
  dimethylallyl diphosphate + 2 oxidized [2Fe-2S]-[ferredoxin] + H2O = (2E)-4-hydroxy-3-methylbut-2-enyl diphosphate + 2 reduced [2Fe-2S]-[ferredoxin] + 2 H(+) [RHEA:24825]
